L-threonine biosynthesis in Saccharomyces cerevisiae RM11-1a

Class: Amino-acid biosynthesis. Proteins placed by automatic annotation (unreviewed entries).

Sub-pathway: L-threonine from L-aspartate
Step 2 of 5: aspartate-semialdehyde dehydrogenase (EC 1.2.1.11). Genes: SCRG_00365 (B3LGC6)
  L-aspartate 4-semialdehyde + phosphate + NADP(+) = 4-phospho-L-aspartate + NADPH + H(+) [RHEA:24284]
Step 3 of 5: homoserine dehydrogenase (EC 1.1.1.3). Genes: SCRG_03790 (B3LQM1)
  L-homoserine + NADP(+) = L-aspartate 4-semialdehyde + NADPH + H(+) [RHEA:15761]
Step 4 of 5: homoserine kinase (EC 2.7.1.39). Genes: SCRG_04733 (B3LSE6)
  L-homoserine + ATP = O-phospho-L-homoserine + ADP + H(+) [RHEA:13985]
Step 5 of 5: threonine synthase (EC 4.2.3.1). Genes: SCRG_05448 (B3LUB6)
  O-phospho-L-homoserine + H2O = L-threonine + phosphate [RHEA:10840]
